EMBL GEMs Salinarimonas rosea DSM 21201: Transport, Outer Membrane Porin
Organism: Salinarimonas rosea DSM 21201
74 reactions and 3 genes.
The model file names no subsystems; reactions are grouped by the subsystem or pathway that their identifiers have in BiGG, VMH, KEGG or MetaCyc, so a group may be only a fragment of its pathway.

1. 23cAMP transport via diffusion (extracellular to periplasm) (23CAMPtex)
   2',3'-Cyclic AMP [extracellular space] ⇌ 2',3'-Cyclic AMP [periplasm]

2. 23cCMP transport via diffusion (extracellular to periplasm) (23CCMPtex)
   2',3'-Cyclic CMP [extracellular space] ⇌ 2',3'-Cyclic CMP [periplasm]

3. 23cGMP transport via diffusion (extracellular to periplasm) (23CGMPtex)
   2',3'-Cyclic GMP [extracellular space] ⇌ 2',3'-Cyclic GMP [periplasm]

4. 23cUMP transport via diffusion (extracellular to periplasm) (23CUMPtex)
   2',3'-Cyclic UMP [extracellular space] ⇌ 2',3'-Cyclic UMP [periplasm]

5. Acetate transport via diffusion (extracellular to periplasm) (ACtex)
   Acetate [extracellular space] ⇌ Acetate [periplasm]
   Genes: WP_029032736.1

6. L-arginine transport via diffusion (extracellular to periplasm) (ARGtex)
   L-Arginine [extracellular space] ⇌ L-Arginine [periplasm]

7. Arsenite transport via diffusion (extracellular to periplasm) (ASO3tex)
   Arsenite [extracellular space] ⇌ Arsenite [periplasm]

8. L-aspartate transport via diffusion (extracellular to periplasm) (ASPtex)
   L-Aspartate [extracellular space] ⇌ L-Aspartate [periplasm]

9. Butanesulfonate transport via diffusion (extracellular to periplasm) (BUTSO3tex)
   Butanesulfonate [extracellular space] ⇌ Butanesulfonate [periplasm]
   Genes: WP_029032736.1

10. Butyrate transport via diffusion (extracellular to periplasm) (BUTtex)
   Butyrate (n-C4:0) [extracellular space] ⇌ Butyrate (n-C4:0) [periplasm]
   Genes: WP_029032736.1

11. Calcium (Ca+2) transport via diffusion (extracellular to periplasm) (CA2tex), EC 3.6.3.8
   Calcium [extracellular space] ⇌ Calcium [periplasm]
   Genes: WP_029032736.1

12. Cadmium (Cd+2) transport via diffusion (extracellular to periplasm) (CD2tex)
   Cadmium [extracellular space] ⇌ Cadmium [periplasm]
   Genes: WP_029032736.1

13. Choline transport via diffusion (extracellular to periplasm) (CHLtex)
   Choline [extracellular space] ⇌ Choline [periplasm]

14. Chloride (Cl-1) transport via diffusion (extracellular to periplasm) (CLtex)
   Chloride [extracellular space] ⇌ Chloride [periplasm]
   Genes: WP_029032736.1

15. CO2 transport via diffusion (extracellular to periplasm) (CO2tex)
   CO2 [extracellular space] ⇌ CO2 [periplasm]
   Genes: WP_029032736.1

16. Cobalt (Co+2) transport via diffusion (extracellular to periplasm) (COBALT2tex)
   Co2+ [extracellular space] ⇌ Co2+ [periplasm]
   Genes: WP_029032736.1

17. Copper (Cu+2) transport via diffusion (extracellular to periplasm) (CU2tex)
   Cu2+ [extracellular space] ⇌ Cu2+ [periplasm]
   Genes: WP_029032736.1

18. Cytidine transport via diffusion (extracellular to periplasm) (CYTDtex)
   Cytidine [extracellular space] ⇌ Cytidine [periplasm]

19. D-arabinose transport via diffusion (extracellular to periplasm) (DARBtex)
   D Arabinose [extracellular space] ⇌ D Arabinose [periplasm]
   Genes: WP_029029493.1

20. Decanoate transport via diffusion (extracellular to periplasm) (DCAtex)
   Decanoate (n-C10:0) [extracellular space] ⇌ Decanoate (n-C10:0) [periplasm]

21. Ethanesulfonate transport via diffusion (extracellular to periplasm) (ETHSO3tex)
   Ethanesulfonate [extracellular space] ⇌ Ethanesulfonate [periplasm]
   Genes: WP_029032736.1

22. Ethanol transport via diffusion (extracellular to periplasm) (ETOHtex)
   Ethanol [extracellular space] ⇌ Ethanol [periplasm]
   Genes: WP_029032736.1

23. Iron (II) transport via diffusion (extracellular to periplasm) (FE2tex)
   Fe2+ [extracellular space] ⇌ Fe2+ [periplasm]
   Genes: WP_029032736.1

24. Iron (III) transport via diffusion (extracellular to periplasm) (FE3tex)
   Fe3+ [extracellular space] ⇌ Fe3+ [periplasm]
   Genes: WP_029032736.1

25. Glycero-3-phosphocholine transport via diffusion (extracellular to periplasm) (G3PCtex)
   Sn-Glycero-3-phosphocholine [extracellular space] ⇌ Sn-Glycero-3-phosphocholine [periplasm]

26. Glucose transport via diffusion (extracellular to periplasm) (GLCtex)
   D-Glucose [extracellular space] ⇌ D-Glucose [periplasm]

27. D-glucuronat transport via diffusion (extracellular to periplasm) (GLCURtex)
   D-Glucuronate [extracellular space] ⇌ D-Glucuronate [periplasm]
   Genes: WP_029032736.1

28. Glycine betaine transport via diffusion (extracellular to periplasm) (GLYBtex)
   Glycine betaine [extracellular space] ⇌ Glycine betaine [periplasm]

29. Glycerol-2-phosphate transport via diffusion (extracellular to periplasm) (GLYC2Ptex)
   Glycerol 2-phosphate [extracellular space] ⇌ Glycerol 2-phosphate [periplasm]

30. Glycerol transport via diffusion (extracellular to periplasm) (GLYCtex)
   Glycerol [extracellular space] ⇌ Glycerol [periplasm]
   Genes: WP_029032736.1

31. Glycine transport via diffusion (extracellular to periplasm) (GLYtex)
   Glycine [extracellular space] ⇌ Glycine [periplasm]

32. Guanosine transport via diffusion (extracellular to periplasm) (GSNtex)
   Guanosine [extracellular space] ⇌ Guanosine [periplasm]

33. H2O transport via diffusion (extracellular to periplasm) (H2Otex)
   H2O [extracellular space] ⇌ H2O [periplasm]
   Genes: WP_029032177.1 or WP_029032736.1 (can also be spontaneous)

34. H2s transport via diffusion (extracellular to periplasm) (H2Stex)
   Hydrogen sulfide [extracellular space] ⇌ Hydrogen sulfide [periplasm]

35. Hydrogen transport via diffusion (extracellular to periplasm) (H2tex)
   H2 [extracellular space] ⇌ H2 [periplasm]
   Genes: WP_029032736.1

36. Mercury (Hg+2) transport via diffusion (extracellular to periplasm) (HG2tex)
   Hg2+ [extracellular space] ⇌ Hg2+ [periplasm]

37. L-histidine transport via diffusion (extracellular to periplasm) (HIStex)
   L-Histidine [extracellular space] ⇌ L-Histidine [periplasm]

38. Proton transport via diffusion (extracellular to periplasm) (Htex)
   H+ [extracellular space] ⇌ H+ [periplasm]
   Genes: WP_029032736.1

39. Hexanoate transport via diffusion (extracellular to periplasm) (HXAtex)
   Hexanoate (n-C6:0) [extracellular space] ⇌ Hexanoate (n-C6:0) [periplasm]

40. Hypoxanthine transport via diffusion (extracellular to periplasm) (HYXNtex)
   Hypoxanthine [extracellular space] ⇌ Hypoxanthine [periplasm]
   Genes: WP_029032736.1

41. L-isoleucine transport via diffusion (extracellular to periplasm) (ILEtex)
   L-Isoleucine [extracellular space] ⇌ L-Isoleucine [periplasm]
   Genes: WP_029032736.1

42. Isethionate transport via diffusion (extracellular to periplasm) (ISETACtex)
   Isethionic acid [extracellular space] ⇌ Isethionic acid [periplasm]
   Genes: WP_029032736.1

43. Potassium transport via diffusion (extracellular to periplasm) (Ktex)
   Potassium [extracellular space] ⇌ Potassium [periplasm]
   Genes: WP_029032736.1

44. L-leucine transport via diffusion (extracellular to periplasm) (LEUtex)
   L-Leucine [extracellular space] ⇌ L-Leucine [periplasm]
   Genes: WP_029032736.1

45. L-lysine transport via diffusion (extracellular to periplasm) (LYStex)
   L-Lysine [extracellular space] ⇌ L-Lysine [periplasm]
   Genes: WP_029032736.1

46. Methanol transport via diffusion (extracellular to periplasm) (MEOHtex)
   Methanol [extracellular space] ⇌ Methanol [periplasm]
   Genes: WP_029032736.1

47. L-methionine transport via diffusion (extracellular to periplasm) (METtex)
   L-Methionine [extracellular space] ⇌ L-Methionine [periplasm]

48. Magnesium (Mg+2) transport via diffusion (extracellular to periplasm) (MG2tex)
   Magnesium [extracellular space] ⇌ Magnesium [periplasm]
   Genes: WP_029032736.1

49. Manganese (Mn+2) transport via diffusion (extracellular to periplasm) (MNtex)
   Mn2+ [extracellular space] ⇌ Mn2+ [periplasm]
   Genes: WP_029032736.1

50. Molybdate transport via diffusion (extracellular to periplasm) (MOBDtex)
   Molybdate [extracellular space] ⇌ Molybdate [periplasm]
   Genes: WP_029032736.1

51. Methanesulfonate transport via diffusion (extracellular to periplasm) (MSO3tex)
   Methanesulfonate [extracellular space] ⇌ Methanesulfonate [periplasm]
   Genes: WP_029032736.1

52. Sodium transport via diffusion (extracellular to periplasm) (NAtex)
   Sodium [extracellular space] ⇌ Sodium [periplasm]
   Genes: WP_029032736.1

53. Ammonia transport via diffusion (extracellular to periplasm) (NH4tex)
   Ammonium [extracellular space] ⇌ Ammonium [periplasm]
   Genes: WP_029032736.1 (can also be spontaneous)

54. Nickel transport via diffusion (extracellular to periplasm) (NI2tex)
   Nickel [extracellular space] ⇌ Nickel [periplasm]
   Genes: WP_029032736.1

55. Nitrite transport via diffusion (extracellular to periplasm) (NO2tex)
   Nitrite [extracellular space] ⇌ Nitrite [periplasm]
   Genes: WP_029032736.1

56. Nitrate transport via diffusion (extracellular to periplasm) (NO3tex)
   Nitrate [extracellular space] ⇌ Nitrate [periplasm]
   Genes: WP_029032736.1

57. Octanoate transport via diffusion (extracellular to periplasm) (OCTAtex)
   Octanoate (n-C8:0) [extracellular space] ⇌ Octanoate (n-C8:0) [periplasm]

58. Ornithine transport via diffusion (extracellular to periplasm) (ORNtex)
   Ornithine [extracellular space] ⇌ Ornithine [periplasm]

59. Phenethylacetaldehyde transport via diffusion (extracellular to periplasm) (PACALDtex)
   Phenylacetaldehyde [extracellular space] ⇌ Phenylacetaldehyde [periplasm]

60. Phosphate transport via diffusion (extracellular to periplasm) (PItex)
   Phosphate [extracellular space] ⇌ Phosphate [periplasm]
   Genes: WP_029032736.1

61. Propionate transport via diffusion (PPAtex)
   Propionate (n-C3:0) [extracellular space] ⇌ Propionate (n-C3:0) [periplasm]
   Genes: WP_029032736.1

62. 3-phenylpropionate transport via diffusion (extracellular to periplasm) (PPPNtex)
   Phenylpropanoate [extracellular space] ⇌ Phenylpropanoate [periplasm]

63. L-Prolinylglycine transport via diffusion (extracellular to periplasm) (PROGLYtex)
   L-Prolinylglycine [extracellular space] ⇌ L-Prolinylglycine [periplasm]

64. Putrescine transport via diffusion (extracellular to periplasm) (PTRCtex)
   Putrescine [extracellular space] ⇌ Putrescine [periplasm]

65. Pyruvate transport via diffusion (extracellular to periplasm) (PYRtex)
   Pyruvate [extracellular space] ⇌ Pyruvate [periplasm]
   Genes: WP_029032736.1

66. Ribose transport via diffusion (extracellular to periplasm) (RIBtex)
   D-Ribose [extracellular space] ⇌ D-Ribose [periplasm]

67. Sulfite transport via diffusion (extracellular to periplasm) (SO3tex)
   Sulfite [extracellular space] ⇌ Sulfite [periplasm]
   Genes: WP_029032736.1

68. Sulfate transport via diffusion (extracellular to periplasm) (SO4tex)
   Sulfate [extracellular space] ⇌ Sulfate [periplasm]
   Genes: WP_029032736.1

69. D-tartrate transport via diffusion (extracellular to periplasm) (TARTRDtex)
   D-tartrate [extracellular space] ⇌ D-tartrate [periplasm]

70. Taurine transport via diffusion (extracellular to periplasm) (TAURtex)
   Taurine [extracellular space] ⇌ Taurine [periplasm]
   Genes: WP_029032736.1

71. Thiosulfate transport via diffusion (extracellular to periplasm) (TSULtex)
   Thiosulfate [extracellular space] ⇌ Thiosulfate [periplasm]
   Genes: WP_029032736.1

72. Urea transport via diffusion (extracellular to periplasm) (UREAtex)
   Urea [extracellular space] ⇌ Urea [periplasm]

73. L-valine transport via diffusion (extracellular to periplasm) (VALtex)
   L-Valine [extracellular space] ⇌ L-Valine [periplasm]
   Genes: WP_029032736.1

74. Zinc (Zn+2) transport via diffusion (extracellular to periplasm) (Zn2tex)
   Zinc [extracellular space] ⇌ Zinc [periplasm]
   Genes: WP_029032736.1

Genes: WP_029032736.1, WP_029029493.1, WP_029032177.1